FMN biosynthesis in Alkaliphilus oremlandii OhILAs

Class: Cofactor biosynthesis. Proteins placed by automatic annotation (unreviewed entries).

Sub-pathway: FMN from riboflavin (ATP route)
Step 1 of 1: riboflavin kinase (EC 2.7.1.26); FAD synthase (EC 2.7.7.2). Genes: Clos_1532 (A8MFB2)
  riboflavin + ATP = FMN + ADP + H(+) [RHEA:14357]
  FMN + ATP + H(+) = FAD + diphosphate [RHEA:17237]
